XMP biosynthesis via de novo pathway in Hydrogenoanaerobacterium saccharovorans

Class: Purine metabolism. Proteins placed by automatic annotation (unreviewed entries).

Sub-pathway: XMP from IMP
Step 1 of 1: IMP dehydrogenase (EC 1.1.1.205). Genes: guaB (SAMN05216180_2142, A0A1H8CHR6)
  IMP + NAD(+) + H2O = XMP + NADH + H(+) [RHEA:11708]
